Organism: Salinispora tropica CNB-440. Proteins placed by automatic annotation (unreviewed entries).

Sub-pathway: 7,8-dihydroneopterin triphosphate from GTP
Step 1 of 1: GTP cyclohydrolase I (EC 3.5.4.16). Genes: folE (Strop_4307, A4XCS8)
  GTP + H2O = 7,8-dihydroneopterin 3'-triphosphate + formate + H(+) [RHEA:17473]

Pathway: 7,8-dihydroneopterin triphosphate biosynthesis (cofactor biosynthesis) in Salinispora tropica CNB-440.
